Organism: Arabidopsis thaliana
Source: MapMan bin assignment (Mercator4 X4, Ensembl Plants 39)

Genes assigned to this bin (2):
- AT1G14120 (2-oxoglutarate (2OG) and Fe(II)-dependent oxygenase superfamily protein)
- AT1G14130 (2-oxoglutarate (2OG) and Fe(II)-dependent oxygenase superfamily protein)

MapMan bin: Phytohormones > auxin > conjugation and degradation > indole-3-acetic acid dioxygenase
Identifier: 11.2.3.3
Parent bin: Phytohormones > auxin > conjugation and degradation
